Glycosylphosphatidylinositol-anchor biosynthesis in Athelia psychrophila

Class: Glycolipid biosynthesis. Proteins placed by automatic annotation (unreviewed entries).

Other members. Genes: FIBSPDRAFT_754676 (A0A166BER1), FIBSPDRAFT_735231 (A0A166N819), FIBSPDRAFT_821264 (A0A166NG48), FIBSPDRAFT_1041807 (A0A166NHZ9), FIBSPDRAFT_908785 (A0A166R4V7), FIBSPDRAFT_1039897 (A0A166R4Y8), FIBSPDRAFT_946499 (A0A166SZ11), FIBSPDRAFT_724641 (A0A166U598), FIBSPDRAFT_906727 (A0A166WKZ5), FIBSPDRAFT_923857 (A0A166X1A1), FIBSPDRAFT_1035389 (A0A166X1C4), FIBSPDRAFT_771996 (A0A166X495), FIBSPDRAFT_966760 (A0A167WGP1)
